L-phenylalanine biosynthesis in Roseivivax halotolerans

Class: Amino-acid biosynthesis. Proteins placed by automatic annotation (unreviewed entries).

Sub-pathway: phenylpyruvate from prephenate
Step 1 of 1: prephenate dehydratase (EC 4.2.1.51). Genes: SAMN05421853_10147 (A0A1I5ULP6)
  prephenate + H(+) = 3-phenylpyruvate + CO2 + H2O [RHEA:21648]
